Organism: Zoysia pacifica
Source: PlantRegMap

Genes with the motif in their promoter (553):
Zpz_sc01438.1.g00050.1.sm.mk, Zpz_sc01428.1.g00020.1.am.mk, Zpz_sc01709.1.g00010.1.sm.mkhc, Zpz_sc02608.1.g00040.1.sm.mkhc, Zpz_sc00288.1.g00210.1.am.mk, Zpz_sc03217.1.g00020.1.am.mk, Zpz_sc02414.1.g00120.1.am.mk, Zpz_sc00898.1.g00040.1.am.mk, Zpz_sc00124.1.g00170.1.sm.mk, Zpz_sc02702.1.g00010.1.am.mk, Zpz_sc02822.1.g00030.1.sm.mk, Zpz_sc00981.1.g00080.1.sm.mkhc, Zpz_sc00548.1.g00050.1.am.mk, Zpz_sc01796.1.g00060.1.sm.mkhc, Zpz_sc01056.1.g00190.1.sm.mk, Zpz_sc01536.1.g00020.1.am.mk, Zpz_sc00721.1.g00110.1.am.mk, Zpz_sc04204.1.g00010.1.am.mk, Zpz_sc00812.1.g00220.1.sm.mk, Zpz_sc01335.1.g00090.1.am.mk, Zpz_sc02970.1.g00050.1.am.mk, Zpz_sc01957.1.g00030.1.sm.mkhc, Zpz_sc01211.1.g00170.1.sm.mk, Zpz_sc02520.1.g00040.1.am.mk, Zpz_sc01071.1.g00060.1.sm.mk,
Zpz_sc00145.1.g00210.1.am.mk, Zpz_sc00912.1.g00230.1.sm.mk, Zpz_sc00124.1.g00230.1.sm.mkhc, Zpz_sc02117.1.g00180.1.am.mk, Zpz_sc02337.1.g00060.1.am.mk, Zpz_sc01359.1.g00050.1.am.mk, Zpz_sc00330.1.g00020.1.am.mk, Zpz_sc01425.1.g00150.1.sm.mkhc, Zpz_sc00080.1.g00200.1.sm.mk, Zpz_sc01616.1.g00070.1.am.mk, Zpz_sc03469.1.g00050.1.am.mk, Zpz_sc02022.1.g00050.1.am.mkhc, Zpz_sc01359.1.g00040.1.sm.mk, Zpz_sc00174.1.g00070.1.am.mk, Zpz_sc01280.1.g00160.1.am.mk, Zpz_sc03103.1.g00090.1.sm.mk, Zpz_sc00319.1.g00170.1.sm.mkhc, Zpz_sc02281.1.g00040.1.am.mk, Zpz_sc00411.1.g00280.1.sm.mkhc, Zpz_sc01109.1.g00110.1.sm.mkhc, Zpz_sc00951.1.g00200.1.am.mkhc, Zpz_sc03484.1.g00050.1.sm.mk, Zpz_sc07016.1.g00010.1.am.mk, Zpz_sc07395.1.g00010.1.am.mk, Zpz_sc02551.1.g00020.1.am.mk,
Zpz_sc02207.1.g00020.1.am.mk, Zpz_sc02277.1.g00030.1.sm.mk, Zpz_sc01243.1.g00140.1.am.mk, Zpz_sc01884.1.g00120.1.am.mk, Zpz_sc00002.1.g01120.1.sm.mkhc, Zpz_sc04410.1.g00040.1.am.mk, Zpz_sc00769.1.g00160.1.am.mk, Zpz_sc02382.1.g00060.1.sm.mk, Zpz_sc01193.1.g00020.1.am.mk, Zpz_sc02516.1.g00030.1.sm.mk, Zpz_sc00849.1.g00040.1.sm.mk, Zpz_sc00101.1.g00160.1.am.mk, Zpz_sc00015.1.g00980.1.am.mkhc, Zpz_sc02528.1.g00060.1.sm.mk, Zpz_sc01610.1.g00020.1.sm.mk, Zpz_sc00629.1.g00230.1.am.mk, Zpz_sc00345.1.g00190.1.am.mk, Zpz_sc03018.1.g00090.1.sm.mk, Zpz_sc01220.1.g00080.1.am.mk, Zpz_sc03254.1.g00040.1.sm.mk, Zpz_sc01510.1.g00010.1.am.mk, Zpz_sc00261.1.g00480.1.sm.mk, Zpz_sc02028.1.g00070.1.am.mk, Zpz_sc03033.1.g00010.1.sm.mk, Zpz_sc01861.1.g00050.1.am.mk,
Zpz_sc00208.1.g00440.1.am.mk, Zpz_sc00027.1.g00350.1.sm.mkhc, Zpz_sc06113.1.g00010.1.am.mk, Zpz_sc00114.1.g00020.1.sm.mk, Zpz_sc01654.1.g00070.1.sm.mkhc, Zpz_sc00539.1.g00140.1.sm.mkhc, Zpz_sc00073.1.g00110.1.sm.mk, Zpz_sc01552.1.g00180.1.am.mk, Zpz_sc00800.1.g00290.1.am.mk, Zpz_sc00633.1.g00380.1.sm.mkhc, Zpz_sc00011.1.g00180.1.am.mk, Zpz_sc00437.1.g00030.1.am.mk, Zpz_sc00311.1.g00020.1.am.mk, Zpz_sc00016.1.g00410.1.sm.mkhc, Zpz_sc01465.1.g00140.1.sm.mkhc, Zpz_sc01229.1.g00030.1.sm.mkhc, Zpz_sc02439.1.g00040.1.am.mk, Zpz_sc02007.1.g00040.1.sm.mkhc, Zpz_sc01925.1.g00100.1.am.mk, Zpz_sc01147.1.g00220.1.sm.mk, Zpz_sc02102.1.g00090.1.sm.mk, Zpz_sc01230.1.g00190.1.sm.mkhc, Zpz_sc04633.1.g00010.1.am.mk, Zpz_sc00392.1.g00110.1.sm.mkhc, Zpz_sc00937.1.g00120.1.am.mk,
Zpz_sc00263.1.g00200.1.am.mkhc, Zpz_sc00498.1.g00090.1.am.mk, Zpz_sc02069.1.g00050.1.am.mkhc, Zpz_sc00372.1.g00330.1.sm.mk, Zpz_sc00172.1.g00210.1.am.mk, Zpz_sc00119.1.g00310.1.sm.mkhc, Zpz_sc00597.1.g00060.1.am.mk, Zpz_sc00135.1.g00290.1.am.mk, Zpz_sc00025.1.g00020.1.am.mk, Zpz_sc05227.1.g00050.1.am.mk, Zpz_sc00533.1.g00380.1.sm.mk, Zpz_sc02048.1.g00080.1.am.mkhc, Zpz_sc02241.1.g00030.1.am.mk, Zpz_sc01496.1.g00050.1.sm.mkhc, Zpz_sc01200.1.g00090.1.am.mk, Zpz_sc00650.1.g00320.1.am.mk, Zpz_sc00243.1.g00410.1.am.mk, Zpz_sc05319.1.g00020.1.am.mk, Zpz_sc01428.1.g00030.1.am.mk, Zpz_sc03339.1.g00010.1.am.mkhc, Zpz_sc03769.1.g00010.1.am.mkhc, Zpz_sc04102.1.g00010.1.am.mk, Zpz_sc01551.1.g00110.1.am.mk, Zpz_sc01365.1.g00180.1.am.mk, Zpz_sc01301.1.g00010.1.am.mk,
Zpz_sc00051.1.g00020.1.sm.mk, Zpz_sc00558.1.g00120.1.sm.mkhc, Zpz_sc01897.1.g00020.1.am.mk, Zpz_sc00151.1.g00050.1.am.mk, Zpz_sc04299.1.g00060.1.es.mkhc, Zpz_sc01012.1.g00090.1.sm.mk, Zpz_sc00452.1.g00300.1.sm.mkhc, Zpz_sc00622.1.g00070.1.sm.mk, Zpz_sc00739.1.g00130.1.sm.mk, Zpz_sc01013.1.g00060.1.sm.mk, Zpz_sc00194.1.g00530.1.sm.mk, Zpz_sc00097.1.g00420.1.sm.mk, Zpz_sc05267.1.g00010.1.am.mk, Zpz_sc01709.1.g00120.1.sm.mk, Zpz_sc03865.1.g00010.1.am.mk, Zpz_sc01422.1.g00010.1.sm.mk, Zpz_sc01056.1.g00180.1.sm.mkhc, Zpz_sc00347.1.g00210.1.am.mk, Zpz_sc00001.1.g01710.1.am.mk, Zpz_sc01855.1.g00170.1.sm.mk, Zpz_sc00527.1.g00280.1.sm.mk, Zpz_sc01216.1.g00030.1.sm.mkhc, Zpz_sc01824.1.g00010.1.sm.mk, Zpz_sc01272.1.g00230.1.am.mk, Zpz_sc00267.1.g00140.1.am.mk,
Zpz_sc03490.1.g00030.1.am.mk, Zpz_sc00937.1.g00130.1.am.mk, Zpz_sc00492.1.g00160.1.sm.mk, Zpz_sc00301.1.g00450.1.sm.mkhc, Zpz_sc00235.1.g00430.1.sm.mk, Zpz_sc00348.1.g00120.1.sm.mkhc, Zpz_sc00334.1.g00240.1.am.mk, Zpz_sc02755.1.g00010.1.am.mk, Zpz_sc01912.1.g00020.1.sm.mk, Zpz_sc03296.1.g00030.1.am.mkhc, Zpz_sc00277.1.g00440.1.am.mk, Zpz_sc02730.1.g00080.1.sm.mk, Zpz_sc01990.1.g00010.1.am.mk, Zpz_sc01514.1.g00040.1.am.mk, Zpz_sc00025.1.g00030.1.am.mk, Zpz_sc04074.1.g00060.1.am.mk, Zpz_sc03128.1.g00030.1.am.mk, Zpz_sc01362.1.g00030.1.am.mk, Zpz_sc00536.1.g00170.1.am.mk, Zpz_sc00027.1.g00440.1.sm.mk, Zpz_sc00691.1.g00100.1.sm.mkhc, Zpz_sc00410.1.g00310.1.am.mkhc, Zpz_sc00666.1.g00110.1.am.mk, Zpz_sc00142.1.g00090.1.am.mk, Zpz_sc01273.1.g00010.1.am.mk,
Zpz_sc00649.1.g00030.1.am.mk, Zpz_sc03434.1.g00030.1.am.mk, Zpz_sc03684.1.g00010.1.am.mk, Zpz_sc00035.1.g00040.1.sm.mk, Zpz_sc00002.1.g00370.1.am.mk, Zpz_sc01356.1.g00080.1.am.mk, Zpz_sc00701.1.g00020.1.sm.mk, Zpz_sc01900.1.g00210.1.am.mk, Zpz_sc00799.1.g00180.1.am.mk, Zpz_sc00845.1.g00080.1.am.mk, Zpz_sc05168.1.g00010.1.am.mk, Zpz_sc00841.1.g00100.1.sm.mkhc, Zpz_sc01516.1.g00010.1.sm.mk, Zpz_sc04221.1.g00010.1.am.mk, Zpz_sc01879.1.g00110.1.am.mk, Zpz_sc03244.1.g00020.1.am.mk, Zpz_sc00798.1.g00130.1.sm.mk, Zpz_sc00761.1.g00230.1.am.mk, Zpz_sc00213.1.g00020.1.am.mk, Zpz_sc00194.1.g00240.1.am.mk, Zpz_sc00521.1.g00400.1.sm.mk, Zpz_sc03702.1.g00010.1.sm.mk, Zpz_sc02973.1.g00060.1.am.mk, Zpz_sc03006.1.g00030.1.am.mk, Zpz_sc00132.1.g00430.1.am.mk,
Zpz_sc00016.1.g00680.1.am.mkhc, Zpz_sc01634.1.g00090.1.sm.mkhc, Zpz_sc02763.1.g00060.1.sm.mkhc, Zpz_sc00011.1.g00930.1.sm.mkhc, Zpz_sc00088.1.g00140.1.es.mkhc, Zpz_sc03791.1.g00010.1.sm.mk, Zpz_sc02548.1.g00100.1.sm.mk, Zpz_sc00899.1.g00050.1.sm.mk, Zpz_sc00669.1.g00040.1.am.mk, Zpz_sc00344.1.g00370.1.sm.mkhc, Zpz_sc01973.1.g00090.1.am.mk, Zpz_sc01241.1.g00220.1.am.mk, Zpz_sc00802.1.g00280.1.sm.mk, Zpz_sc03702.1.g00020.1.sm.mkhc, Zpz_sc00299.1.g00170.1.sm.mk, Zpz_sc01591.1.g00030.1.sm.mk, Zpz_sc00035.1.g00820.1.sm.mkhc, Zpz_sc03141.1.g00040.1.sm.mkhc, Zpz_sc00020.1.g00130.1.sm.mk, Zpz_sc01606.1.g00120.1.sm.mk, Zpz_sc00524.1.g00180.1.am.mk, Zpz_sc00313.1.g00220.1.sm.mkhc, Zpz_sc00030.1.g00910.1.sm.mk, Zpz_sc03537.1.g00020.1.sm.mk, Zpz_sc00461.1.g00330.1.sm.mk,
Zpz_sc00280.1.g00100.1.am.mk, Zpz_sc01895.1.g00010.1.sm.mk, Zpz_sc00004.1.g01330.1.sm.mk, Zpz_sc00102.1.g00100.1.am.mk, Zpz_sc00261.1.g00230.1.am.mk, Zpz_sc00253.1.g00300.1.am.mk, Zpz_sc00693.1.g00060.1.am.mk, Zpz_sc00841.1.g00010.1.am.mk, Zpz_sc01422.1.g00180.1.sm.mk, Zpz_sc00111.1.g00290.1.sm.mk, Zpz_sc00106.1.g00270.1.am.mkhc, Zpz_sc01703.1.g00130.1.sm.mk, Zpz_sc04686.1.g00060.1.am.mk, Zpz_sc00631.1.g00010.1.sm.mkhc, Zpz_sc03380.1.g00070.1.sm.mk, Zpz_sc00345.1.g00200.1.am.mkhc, Zpz_sc04485.1.g00010.1.am.mk, Zpz_sc01970.1.g00070.1.sm.mk, Zpz_sc04633.1.g00030.1.am.mk, Zpz_sc00008.1.g00880.1.am.mk, Zpz_sc00267.1.g00130.1.am.mk, Zpz_sc01745.1.g00060.1.am.mk, Zpz_sc01147.1.g00180.1.am.mk, Zpz_sc03084.1.g00040.1.sm.mkhc, Zpz_sc00202.1.g00200.1.am.mk,
Zpz_sc04360.1.g00030.1.am.mk, Zpz_sc00052.1.g00350.1.sm.mk, Zpz_sc00003.1.g00470.1.sm.mkhc, Zpz_sc00563.1.g00160.1.am.mk, Zpz_sc08858.1.g00010.1.am.mk, Zpz_sc01513.1.g00010.1.am.mk, Zpz_sc00119.1.g00410.1.sm.mk, Zpz_sc03437.1.g00050.1.am.mk, Zpz_sc00222.1.g00180.1.am.mk, Zpz_sc00645.1.g00160.1.am.mk, Zpz_sc01532.1.g00040.1.sm.mk, Zpz_sc00101.1.g00170.1.sm.mk, Zpz_sc00919.1.g00010.1.am.mk, Zpz_sc01387.1.g00010.1.am.mk, Zpz_sc08972.1.g00010.1.am.mk, Zpz_sc00342.1.g00060.1.am.mk, Zpz_sc00099.1.g00040.1.sm.mk, Zpz_sc00648.1.g00120.1.am.mk, Zpz_sc02591.1.g00050.1.sm.mk, Zpz_sc00727.1.g00190.1.am.mk, Zpz_sc12155.1.g00010.1.am.mk, Zpz_sc00385.1.g00510.1.sm.mk, Zpz_sc00425.1.g00100.1.am.mk, Zpz_sc00161.1.g00310.1.sm.mkhc, Zpz_sc03132.1.g00020.1.sm.mkhc,
Zpz_sc01633.1.g00030.1.am.mk, Zpz_sc04040.1.g00010.1.sm.mkhc, Zpz_sc05192.1.g00020.1.am.mk, Zpz_sc04000.1.g00040.1.sm.mkhc, Zpz_sc00760.1.g00180.1.am.mk, Zpz_sc01317.1.g00210.1.sm.mk, Zpz_sc00099.1.g00210.1.sm.mk, Zpz_sc02499.1.g00070.1.am.mk, Zpz_sc00020.1.g01180.1.sm.mk, Zpz_sc01938.1.g00030.1.am.mk, Zpz_sc00521.1.g00280.1.sm.mkhc, Zpz_sc00547.1.g00060.1.am.mk, Zpz_sc02095.1.g00050.1.am.mk, Zpz_sc01356.1.g00070.1.am.mk, Zpz_sc00051.1.g00080.1.am.mk, Zpz_sc00662.1.g00050.1.am.mk, Zpz_sc01832.1.g00030.1.am.mk, Zpz_sc02752.1.g00020.1.am.mk, Zpz_sc00816.1.g00330.1.am.mk, Zpz_sc02110.1.g00060.1.sm.mkhc, Zpz_sc00391.1.g00320.1.am.mk, Zpz_sc01907.1.g00180.1.am.mk, Zpz_sc00459.1.g00190.1.sm.mkhc, Zpz_sc01888.1.g00130.1.am.mk, Zpz_sc00694.1.g00100.1.am.mk,
Zpz_sc01122.1.g00040.1.am.mk, Zpz_sc00238.1.g00470.1.am.mk, Zpz_sc00003.1.g00290.1.am.mk, Zpz_sc01281.1.g00050.1.sm.mkhc, Zpz_sc02764.1.g00030.1.am.mk, Zpz_sc01120.1.g00140.1.sm.mkhc, Zpz_sc00363.1.g00400.1.am.mkhc, Zpz_sc00110.1.g00060.1.am.mk, Zpz_sc00517.1.g00040.1.am.mk, Zpz_sc00003.1.g00300.1.am.mk, Zpz_sc03182.1.g00020.1.am.mkhc, Zpz_sc00366.1.g00230.1.am.mk, Zpz_sc00088.1.g00370.1.am.mk, Zpz_sc00117.1.g00290.1.am.mkhc, Zpz_sc00938.1.g00190.1.sm.mk, Zpz_sc00527.1.g00310.1.sm.mkhc, Zpz_sc02000.1.g00020.1.am.mk, Zpz_sc03118.1.g00100.1.sm.mkhc, Zpz_sc00436.1.g00140.1.am.mk, Zpz_sc00029.1.g00390.1.sm.mk, Zpz_sc01742.1.g00150.1.am.mkhc, Zpz_sc00911.1.g00070.1.am.mk, Zpz_sc01368.1.g00230.1.sm.mk, Zpz_sc00759.1.g00080.1.am.mk, Zpz_sc00746.1.g00070.1.sm.mkhc,
Zpz_sc01142.1.g00120.1.sm.mkhc, Zpz_sc00425.1.g00340.1.sm.mkhc, Zpz_sc00588.1.g00160.1.sm.mkhc, Zpz_sc00339.1.g00080.1.am.mk, Zpz_sc04163.1.g00040.1.am.mkhc, Zpz_sc01573.1.g00020.1.am.mk, Zpz_sc02133.1.g00030.1.am.mk, Zpz_sc02969.1.g00090.1.am.mk, Zpz_sc01426.1.g00030.1.am.mk, Zpz_sc03529.1.g00020.1.am.mk, Zpz_sc00361.1.g00180.1.sm.mk, Zpz_sc01317.1.g00200.1.am.mk, Zpz_sc00417.1.g00060.1.am.mk, Zpz_sc00579.1.g00400.1.sm.mk, Zpz_sc01251.1.g00060.1.am.mk, Zpz_sc02606.1.g00030.1.am.mkhc, Zpz_sc04147.1.g00020.1.sm.mk, Zpz_sc00365.1.g00390.1.sm.mkhc, Zpz_sc05227.1.g00040.1.am.mk, Zpz_sc00124.1.g00160.1.sm.mkhc, Zpz_sc03404.1.g00020.1.am.mk, Zpz_sc01255.1.g00070.1.sm.mk, Zpz_sc02923.1.g00020.1.sm.mk, Zpz_sc00002.1.g00640.1.am.mk, Zpz_sc03536.1.g00040.1.sm.mk,
Zpz_sc00086.1.g00600.1.am.mk, Zpz_sc02963.1.g00050.1.sm.mk, Zpz_sc03593.1.g00030.1.sm.mkhc, Zpz_sc01970.1.g00050.1.am.mk, Zpz_sc00003.1.g01890.1.sm.mk, Zpz_sc01380.1.g00050.1.sm.mk, Zpz_sc00650.1.g00330.1.am.mk, Zpz_sc00001.1.g03400.1.am.mk, Zpz_sc04041.1.g00050.1.am.mk, Zpz_sc01610.1.g00070.1.sm.mkhc, Zpz_sc00084.1.g00480.1.sm.mkhc, Zpz_sc01741.1.g00020.1.sm.mk, Zpz_sc00531.1.g00020.1.am.mk, Zpz_sc00607.1.g00350.1.sm.mk, Zpz_sc02323.1.g00050.1.am.mk, Zpz_sc00250.1.g00120.1.am.mk, Zpz_sc02097.1.g00010.1.sm.mkhc, Zpz_sc00232.1.g00080.1.sm.mkhc, Zpz_sc03800.1.g00020.1.am.mk, Zpz_sc00907.1.g00050.1.am.mk, Zpz_sc00389.1.g00410.1.sm.mk, Zpz_sc00069.1.g00210.1.am.mk, Zpz_sc04716.1.g00020.1.am.mk, Zpz_sc00437.1.g00060.1.sm.mk, Zpz_sc01748.1.g00010.1.sm.mk,
Zpz_sc02016.1.g00050.1.am.mk, Zpz_sc00811.1.g00100.1.am.mkhc, Zpz_sc00014.1.g00240.1.am.mk, Zpz_sc01401.1.g00230.1.sm.mk, Zpz_sc03055.1.g00080.1.sm.mkhc, Zpz_sc01310.1.g00070.1.am.mk, Zpz_sc00626.1.g00090.1.sm.mkhc, Zpz_sc02002.1.g00050.1.sm.mk, Zpz_sc03052.1.g00050.1.sm.mkhc, Zpz_sc03769.1.g00060.1.am.mkhc, Zpz_sc00409.1.g00120.1.am.mk, Zpz_sc00419.1.g00260.1.sm.mk, Zpz_sc00225.1.g00160.1.sm.mk, Zpz_sc00168.1.g00170.1.am.mk, Zpz_sc05648.1.g00020.1.am.mk, Zpz_sc00116.1.g00210.1.sm.mk, Zpz_sc00103.1.g00020.1.am.mk, Zpz_sc00619.1.g00160.1.am.mk, Zpz_sc03066.1.g00040.1.sm.mkhc, Zpz_sc00168.1.g00190.1.sm.mk, Zpz_sc03563.1.g00050.1.am.mk, Zpz_sc01145.1.g00070.1.am.mk, Zpz_sc00088.1.g00030.1.sm.mkhc, Zpz_sc01158.1.g00010.1.am.mk, Zpz_sc01369.1.g00100.1.sm.mkhc,
Zpz_sc00382.1.g00360.1.sm.mkhc, Zpz_sc01846.1.g00110.1.sm.mk, Zpz_sc04115.1.g00010.1.am.mkhc, Zpz_sc00935.1.g00040.1.sm.mkhc, Zpz_sc00358.1.g00060.1.sm.mkhc, Zpz_sc02754.1.g00040.1.am.mk, Zpz_sc01179.1.g00180.1.sm.mkhc, Zpz_sc00290.1.g00130.1.am.mk, Zpz_sc03639.1.g00030.1.am.mk, Zpz_sc00473.1.g00020.1.sm.mk, Zpz_sc00888.1.g00150.1.sm.mkhc, Zpz_sc03802.1.g00020.1.am.mk, Zpz_sc05132.1.g00010.1.sm.mk, Zpz_sc01633.1.g00040.1.am.mk, Zpz_sc06556.1.g00020.1.sm.mk, Zpz_sc00563.1.g00370.1.am.mk, Zpz_sc00995.1.g00160.1.am.mk, Zpz_sc01439.1.g00020.1.sm.mk, Zpz_sc02982.1.g00040.1.am.mk, Zpz_sc01686.1.g00130.1.sm.mk, Zpz_sc03427.1.g00010.1.am.mk, Zpz_sc03416.1.g00050.1.am.mk, Zpz_sc00606.1.g00100.1.am.mk, Zpz_sc00196.1.g00530.1.sm.mk, Zpz_sc00399.1.g00080.1.am.mk,
Zpz_sc01371.1.g00100.1.am.mk, Zpz_sc01610.1.g00030.1.sm.mkhc, Zpz_sc01229.1.g00070.1.sm.mk, Zpz_sc00997.1.g00080.1.am.mk, Zpz_sc00522.1.g00140.1.am.mkhc, Zpz_sc00342.1.g00080.1.sm.mk, Zpz_sc00882.1.g00060.1.am.mk, Zpz_sc00001.1.g00400.1.am.mk, Zpz_sc00546.1.g00270.1.sm.mkhc, Zpz_sc01282.1.g00080.1.sm.mk, Zpz_sc01035.1.g00040.1.am.mk, Zpz_sc01924.1.g00040.1.sm.mk, Zpz_sc02814.1.g00020.1.am.mk, Zpz_sc00151.1.g00410.1.sm.mk, Zpz_sc01125.1.g00070.1.am.mk, Zpz_sc00965.1.g00060.1.am.mk, Zpz_sc02402.1.g00050.1.am.mkhc, Zpz_sc00563.1.g00150.1.am.mk, Zpz_sc03715.1.g00010.1.sm.mk, Zpz_sc03580.1.g00030.1.sm.mkhc, Zpz_sc01801.1.g00080.1.sm.mk, Zpz_sc00849.1.g00100.1.am.mk, Zpz_sc05161.1.g00010.1.am.mk, Zpz_sc00657.1.g00240.1.am.mkhc, Zpz_sc05781.1.g00020.1.am.mk,
Zpz_sc01176.1.g00110.1.am.mk, Zpz_sc01814.1.g00050.1.am.mk, Zpz_sc00696.1.g00140.1.am.mk, Zpz_sc02885.1.g00020.1.am.mk, Zpz_sc00453.1.g00170.1.am.mk, Zpz_sc00104.1.g00430.1.am.mk, Zpz_sc04102.1.g00020.1.am.mk, Zpz_sc04026.1.g00060.1.am.mk, Zpz_sc00484.1.g00160.1.am.mk, Zpz_sc00412.1.g00270.1.sm.mkhc, Zpz_sc00344.1.g00380.1.am.mk, Zpz_sc01704.1.g00070.1.sm.mk, Zpz_sc02814.1.g00050.1.am.mk, Zpz_sc00031.1.g00780.1.am.mkhc, Zpz_sc00097.1.g00620.1.am.mk, Zpz_sc01868.1.g00040.1.am.mk, Zpz_sc00186.1.g00220.1.am.mk, Zpz_sc00841.1.g00080.1.sm.mk, Zpz_sc00080.1.g00060.1.am.mk, Zpz_sc00588.1.g00250.1.am.mk, Zpz_sc02191.1.g00040.1.am.mkhc, Zpz_sc00200.1.g00100.1.sm.mk, Zpz_sc00952.1.g00030.1.sm.mkhc, Zpz_sc00534.1.g00110.1.am.mk, Zpz_sc00172.1.g00040.1.am.mk,
Zpz_sc00034.1.g00570.1.am.mk, Zpz_sc00706.1.g00180.1.am.mk, Zpz_sc00802.1.g00080.1.am.mk, Zpz_sc03796.1.g00010.1.sm.mkhc, Zpz_sc00283.1.g00280.1.am.mk, Zpz_sc00417.1.g00100.1.sm.mkhc, Zpz_sc00470.1.g00170.1.am.mk, Zpz_sc01567.1.g00020.1.sm.mkhc, Zpz_sc00518.1.g00120.1.am.mk, Zpz_sc05214.1.g00030.1.am.mk, Zpz_sc01594.1.g00020.1.am.mk, Zpz_sc00188.1.g00030.1.am.mk, Zpz_sc01925.1.g00110.1.am.mk, Zpz_sc00073.1.g00120.1.sm.mkhc, Zpz_sc00734.1.g00040.1.sm.mk, Zpz_sc01454.1.g00030.1.am.mk, Zpz_sc04111.1.g00010.1.am.mkhc, Zpz_sc03072.1.g00070.1.sm.mkhc, Zpz_sc00584.1.g00130.1.sm.mkhc, Zpz_sc00006.1.g00150.1.am.mk, Zpz_sc02007.1.g00050.1.sm.mkhc, Zpz_sc00702.1.g00170.1.am.mk, Zpz_sc00002.1.g01110.1.am.mk, Zpz_sc00124.1.g00280.1.am.mkhc, Zpz_sc02968.1.g00020.1.sm.mkhc,
Zpz_sc00263.1.g00420.1.sm.mk, Zpz_sc04182.1.g00030.1.am.mk, Zpz_sc01422.1.g00190.1.sm.mkhc, Zpz_sc01401.1.g00200.1.sm.mkhc, Zpz_sc00492.1.g00170.1.am.mk, Zpz_sc00459.1.g00090.1.sm.mkhc, Zpz_sc04360.1.g00040.1.am.mk, Zpz_sc00027.1.g00430.1.am.mk, Zpz_sc01132.1.g00250.1.am.mk, Zpz_sc00618.1.g00020.1.am.mk, Zpz_sc01382.1.g00160.1.sm.mkhc, Zpz_sc01071.1.g00070.1.am.mk, Zpz_sc01098.1.g00200.1.sm.mk, Zpz_sc01439.1.g00040.1.sm.mkhc, Zpz_sc00218.1.g00070.1.am.mk, Zpz_sc00088.1.g00410.1.am.mk, Zpz_sc01452.1.g00040.1.am.mk, Zpz_sc00351.1.g00070.1.am.mk, Zpz_sc00016.1.g00400.1.sm.mk, Zpz_sc00258.1.g00050.1.sm.mkhc, Zpz_sc03585.1.g00020.1.sm.mkhc, Zpz_sc04160.1.g00010.1.am.mk, Zpz_sc02356.1.g00060.1.sm.mk, Zpz_sc04361.1.g00010.1.am.mk, Zpz_sc00546.1.g00340.1.sm.mk,
Zpz_sc01163.1.g00080.1.sm.mkhc, Zpz_sc03263.1.g00020.1.sm.mk, Zpz_sc02665.1.g00050.1.am.mk, Zpz_sc04561.1.g00030.1.am.mk, Zpz_sc00863.1.g00120.1.am.mk, Zpz_sc03299.1.g00020.1.am.mk, Zpz_sc00540.1.g00050.1.sm.mk, Zpz_sc01581.1.g00150.1.sm.mkhc, Zpz_sc01790.1.g00100.1.am.mk, Zpz_sc00829.1.g00060.1.sm.mk, Zpz_sc00086.1.g00590.1.sm.mkhc, Zpz_sc01790.1.g00110.1.am.mk, Zpz_sc00350.1.g00280.1.sm.mkhc, Zpz_sc01379.1.g00100.1.am.mk, Zpz_sc04633.1.g00020.1.sm.mk, Zpz_sc02932.1.g00140.1.sm.mkhc, Zpz_sc00351.1.g00100.1.sm.mkhc, Zpz_sc00469.1.g00150.1.am.mk, Zpz_sc04311.1.g00010.1.am.mk, Zpz_sc00192.1.g00020.1.am.mk, Zpz_sc00028.1.g00160.1.am.mk, Zpz_sc01067.1.g00220.1.sm.mkhc, Zpz_sc00526.1.g00230.1.am.mk, Zpz_sc01226.1.g00060.1.sm.mkhc, Zpz_sc00967.1.g00070.1.sm.mk,
Zpz_sc03828.1.g00020.1.am.mk, Zpz_sc00366.1.g00120.1.am.mkhc, Zpz_sc00364.1.g00080.1.sm.mk

Regulon: Zpz_sc01047.1.g00100.1.sm.mk targets
